Carnitine biosynthesis in Bison bison bison

Class: Amine and polyamine biosynthesis. Proteins placed by automatic annotation (unreviewed entries).

Member: gamma-butyrobetaine dioxygenase (EC 1.14.11.1). Genes: BBOX1 (A0A6P3GUK6)
  4-(trimethylamino)butanoate + 2-oxoglutarate + O2 = carnitine + succinate + CO2 [RHEA:24028]
